A KEGG organism pathway
Organism: Paenibacillus sonchi (Prokaryotes > Bacteria > Bacilli > Paenibacillus)
Derived from the reference map by orthology, which does not show that the pathway is active here.

[Reactions]
* Acetoacetyl-CoA => Acetyl-CoA. 2 Acetyl-CoA <=> CoA + Acetoacetyl-CoA (R00238, EC 2.3.1.9). Catalysed by acetyl-CoA C-acetyltransferase: JI735_00220, JI735_10850, JI735_13665.
* [Dihydrolipoyllysine-residue succinyltransferase] S-glutaryldihydrolipoyllysine => Glutaryl-CoA. Glutaryl-CoA + Enzyme N6-(dihydrolipoyl)lysine <=> CoA + [Dihydrolipoyllysine-residue succinyltransferase] S-glutaryldihydrolipoyllysine (R02571, EC 2.3.1.61). Catalysed by 2-oxoglutarate dehydrogenase E2 component (dihydrolipoamide succinyltransferase): odhB (JI735_10930).
* Enzyme N6-(dihydrolipoyl)lysine => Enzyme N6-(lipoyl)lysine. Enzyme N6-(dihydrolipoyl)lysine + NAD+ <=> Enzyme N6-(lipoyl)lysine + NADH + H+ (R07618, EC 1.8.1.4). Catalysed by dihydrolipoyl dehydrogenase: lpdA (JI735_26140), lpdA (JI735_30990), lpdA (JI735_32440).
* Acetoacetate + Butanoyl-CoA => Acetoacetyl-CoA. Butanoyl-CoA + Acetoacetate <=> Butanoic acid + Acetoacetyl-CoA (R01365, EC 2.8.3.9). Catalysed by acetate CoA/acetoacetate CoA-transferase alpha subunit: JI735_10840, JI735_13670; acetate CoA/acetoacetate CoA-transferase beta subunit: JI735_10835, JI735_13675.
* 4-Trimethylammoniobutanal => 4-Trimethylammoniobutanoate. 4-Trimethylammoniobutanal + NAD+ + H2O <=> 4-Trimethylammoniobutanoate + NADH + H+ (R03283, EC 1.2.1.3). Catalysed by aldehyde dehydrogenase (NAD+): JI735_07105.

The pathway described above: Lysine degradation - Paenibacillus sonchi
KEGG pathway pson00310
Class: Metabolism > Amino acid metabolism
